Organism: Fregetta grallaria. Proteins placed by automatic annotation (unreviewed entries).

Member: adrenodoxin-NADP(+) reductase (EC 1.18.1.6). Genes: Fdxr (FREGRA_R03609, A0A7L3YZD8)
  2 reduced [adrenodoxin] + NADP(+) + H(+) = 2 oxidized [adrenodoxin] + NADPH [RHEA:42312]
Member: glucosylceramidase (EC 3.2.1.45); galactosylceramidase (EC 3.2.1.46). Genes: Gba_0 (FREGRA_R04659, A0A7L3ZC12)
  a beta-D-glucosyl-(1<->1')-N-acylsphing-4-enine + cholesterol = cholesteryl 3-beta-D-glucoside + an N-acylsphing-4-enine [RHEA:58264]
  cholesteryl 3-beta-D-glucoside + H2O = cholesterol + D-glucose [RHEA:11956]
  a beta-D-glucosyl-(1<->1')-N-acylsphing-4-enine + H2O = an N-acylsphing-4-enine + D-glucose [RHEA:13269]
  a beta-D-galactosyl-(1<->1')-N-acylsphing-4-enine + H2O = D-galactose + an N-acylsphing-4-enine [RHEA:14297]
  beta-D-glucosyl-N-(9Z-octadecenoyl)-sphing-4E-enine + cholesterol = N-(9Z-octadecenoyl)-sphing-4-enine + cholesteryl 3-beta-D-glucoside [RHEA:58324]
  a beta-D-galactosyl-(1<->1')-N-acylsphing-4-enine + cholesterol = cholesteryl 3-beta-D-galactoside + an N-acylsphing-4-enine [RHEA:70235]
  1-(beta-D-galactosyl)-N-dodecanoylsphing-4-enine + cholesterol = cholesteryl 3-beta-D-galactoside + N-dodecanoylsphing-4-enine [RHEA:70255]
  beta-D-glucosyl-N-dodecanoylsphing-4-enine + cholesterol = N-dodecanoylsphing-4-enine + cholesteryl 3-beta-D-glucoside [RHEA:70307]
  beta-D-glucosyl-N-octanoylsphing-4E-enine + cholesterol = N-octanoylsphing-4-enine + cholesteryl 3-beta-D-glucoside [RHEA:70303]
  beta-D-glucosyl-(1<->1')-N-(15Z-tetracosenoyl)-sphing-4-enine + cholesterol = N-(15Z-tetracosenoyl)-sphing-4-enine + cholesteryl 3-beta-D-glucoside [RHEA:70315]
  a beta-D-xylosyl-(1<->1')-N-acylsphing-4-enine + cholesterol = cholesteryl 3-beta-D-xyloside + an N-acylsphing-4-enine [RHEA:70239]
  beta-D-xylosyl-(1<->1')-N-(9Z-octadecenoyl)-sphing-4-enine + cholesterol = cholesteryl 3-beta-D-xyloside + N-(9Z-octadecenoyl)-sphing-4-enine [RHEA:70251]
  beta-D-glucosyl-(1<->1)-N-octadecanoylsphing-4-enine + cholesterol = cholesteryl 3-beta-D-glucoside + N-octadecanoylsphing-4-enine [RHEA:70311]
Member: glucosylceramidase (EC 3.2.1.45); galactosylceramidase (EC 3.2.1.46). Genes: Gba_4 (FREGRA_R04665, A0A7L3ZAU1)
  a beta-D-glucosyl-(1<->1')-N-acylsphing-4-enine + cholesterol = cholesteryl 3-beta-D-glucoside + an N-acylsphing-4-enine [RHEA:58264]
  a beta-D-glucosyl-(1<->1')-N-acylsphing-4-enine + H2O = an N-acylsphing-4-enine + D-glucose [RHEA:13269]
  1-(beta-D-galactosyl)-N-dodecanoylsphing-4-enine + cholesterol = cholesteryl 3-beta-D-galactoside + N-dodecanoylsphing-4-enine [RHEA:70255]
  beta-D-glucosyl-N-(9Z-octadecenoyl)-sphing-4E-enine + cholesterol = N-(9Z-octadecenoyl)-sphing-4-enine + cholesteryl 3-beta-D-glucoside [RHEA:58324]
  a beta-D-galactosyl-(1<->1')-N-acylsphing-4-enine + H2O = D-galactose + an N-acylsphing-4-enine [RHEA:14297]
  cholesteryl 3-beta-D-glucoside + H2O = cholesterol + D-glucose [RHEA:11956]
  a beta-D-galactosyl-(1<->1')-N-acylsphing-4-enine + cholesterol = cholesteryl 3-beta-D-galactoside + an N-acylsphing-4-enine [RHEA:70235]
  beta-D-glucosyl-N-octanoylsphing-4E-enine + cholesterol = N-octanoylsphing-4-enine + cholesteryl 3-beta-D-glucoside [RHEA:70303]
  beta-D-glucosyl-(1<->1')-N-(15Z-tetracosenoyl)-sphing-4-enine + cholesterol = N-(15Z-tetracosenoyl)-sphing-4-enine + cholesteryl 3-beta-D-glucoside [RHEA:70315]
  beta-D-glucosyl-N-dodecanoylsphing-4-enine + cholesterol = N-dodecanoylsphing-4-enine + cholesteryl 3-beta-D-glucoside [RHEA:70307]
  a beta-D-xylosyl-(1<->1')-N-acylsphing-4-enine + cholesterol = cholesteryl 3-beta-D-xyloside + an N-acylsphing-4-enine [RHEA:70239]
  beta-D-glucosyl-(1<->1)-N-octadecanoylsphing-4-enine + cholesterol = cholesteryl 3-beta-D-glucoside + N-octadecanoylsphing-4-enine [RHEA:70311]
  beta-D-xylosyl-(1<->1')-N-(9Z-octadecenoyl)-sphing-4-enine + cholesterol = cholesteryl 3-beta-D-xyloside + N-(9Z-octadecenoyl)-sphing-4-enine [RHEA:70251]
Member: galactosylceramidase (EC 3.2.1.46); glucosylceramidase (EC 3.2.1.45). Genes: Gba_2 (FREGRA_R04663, A0A7L3ZAU3)
  beta-D-glucosyl-N-(9Z-octadecenoyl)-sphing-4E-enine + cholesterol = N-(9Z-octadecenoyl)-sphing-4-enine + cholesteryl 3-beta-D-glucoside [RHEA:58324]
  cholesteryl 3-beta-D-glucoside + H2O = cholesterol + D-glucose [RHEA:11956]
  a beta-D-galactosyl-(1<->1')-N-acylsphing-4-enine + H2O = D-galactose + an N-acylsphing-4-enine [RHEA:14297]
  a beta-D-glucosyl-(1<->1')-N-acylsphing-4-enine + cholesterol = cholesteryl 3-beta-D-glucoside + an N-acylsphing-4-enine [RHEA:58264]
  a beta-D-glucosyl-(1<->1')-N-acylsphing-4-enine + H2O = an N-acylsphing-4-enine + D-glucose [RHEA:13269]
  a beta-D-galactosyl-(1<->1')-N-acylsphing-4-enine + cholesterol = cholesteryl 3-beta-D-galactoside + an N-acylsphing-4-enine [RHEA:70235]
  1-(beta-D-galactosyl)-N-dodecanoylsphing-4-enine + cholesterol = cholesteryl 3-beta-D-galactoside + N-dodecanoylsphing-4-enine [RHEA:70255]
  beta-D-glucosyl-N-dodecanoylsphing-4-enine + cholesterol = N-dodecanoylsphing-4-enine + cholesteryl 3-beta-D-glucoside [RHEA:70307]
  a beta-D-xylosyl-(1<->1')-N-acylsphing-4-enine + cholesterol = cholesteryl 3-beta-D-xyloside + an N-acylsphing-4-enine [RHEA:70239]
  beta-D-glucosyl-N-octanoylsphing-4E-enine + cholesterol = N-octanoylsphing-4-enine + cholesteryl 3-beta-D-glucoside [RHEA:70303]
  beta-D-glucosyl-(1<->1')-N-(15Z-tetracosenoyl)-sphing-4-enine + cholesterol = N-(15Z-tetracosenoyl)-sphing-4-enine + cholesteryl 3-beta-D-glucoside [RHEA:70315]
  beta-D-xylosyl-(1<->1')-N-(9Z-octadecenoyl)-sphing-4-enine + cholesterol = cholesteryl 3-beta-D-xyloside + N-(9Z-octadecenoyl)-sphing-4-enine [RHEA:70251]
  beta-D-glucosyl-(1<->1)-N-octadecanoylsphing-4-enine + cholesterol = cholesteryl 3-beta-D-glucoside + N-octadecanoylsphing-4-enine [RHEA:70311]
Member: glucosylceramidase (EC 3.2.1.45); galactosylceramidase (EC 3.2.1.46). Genes: Gba_3 (FREGRA_R04664, A0A7L3ZDJ1)
  a beta-D-galactosyl-(1<->1')-N-acylsphing-4-enine + cholesterol = cholesteryl 3-beta-D-galactoside + an N-acylsphing-4-enine [RHEA:70235]
  a beta-D-glucosyl-(1<->1')-N-acylsphing-4-enine + cholesterol = cholesteryl 3-beta-D-glucoside + an N-acylsphing-4-enine [RHEA:58264]
  cholesteryl 3-beta-D-glucoside + H2O = cholesterol + D-glucose [RHEA:11956]
  beta-D-glucosyl-N-(9Z-octadecenoyl)-sphing-4E-enine + cholesterol = N-(9Z-octadecenoyl)-sphing-4-enine + cholesteryl 3-beta-D-glucoside [RHEA:58324]
  1-(beta-D-galactosyl)-N-dodecanoylsphing-4-enine + cholesterol = cholesteryl 3-beta-D-galactoside + N-dodecanoylsphing-4-enine [RHEA:70255]
  a beta-D-glucosyl-(1<->1')-N-acylsphing-4-enine + H2O = an N-acylsphing-4-enine + D-glucose [RHEA:13269]
  a beta-D-galactosyl-(1<->1')-N-acylsphing-4-enine + H2O = D-galactose + an N-acylsphing-4-enine [RHEA:14297]
  beta-D-xylosyl-(1<->1')-N-(9Z-octadecenoyl)-sphing-4-enine + cholesterol = cholesteryl 3-beta-D-xyloside + N-(9Z-octadecenoyl)-sphing-4-enine [RHEA:70251]
  beta-D-glucosyl-(1<->1)-N-octadecanoylsphing-4-enine + cholesterol = cholesteryl 3-beta-D-glucoside + N-octadecanoylsphing-4-enine [RHEA:70311]
  beta-D-glucosyl-N-dodecanoylsphing-4-enine + cholesterol = N-dodecanoylsphing-4-enine + cholesteryl 3-beta-D-glucoside [RHEA:70307]
  beta-D-glucosyl-N-octanoylsphing-4E-enine + cholesterol = N-octanoylsphing-4-enine + cholesteryl 3-beta-D-glucoside [RHEA:70303]
  beta-D-glucosyl-(1<->1')-N-(15Z-tetracosenoyl)-sphing-4-enine + cholesterol = N-(15Z-tetracosenoyl)-sphing-4-enine + cholesteryl 3-beta-D-glucoside [RHEA:70315]
  a beta-D-xylosyl-(1<->1')-N-acylsphing-4-enine + cholesterol = cholesteryl 3-beta-D-xyloside + an N-acylsphing-4-enine [RHEA:70239]
Member: glucosylceramidase (EC 3.2.1.45); galactosylceramidase (EC 3.2.1.46). Genes: Gba_1 (FREGRA_R04660, A0A7L3ZBV8)
  a beta-D-galactosyl-(1<->1')-N-acylsphing-4-enine + cholesterol = cholesteryl 3-beta-D-galactoside + an N-acylsphing-4-enine [RHEA:70235]
  1-(beta-D-galactosyl)-N-dodecanoylsphing-4-enine + cholesterol = cholesteryl 3-beta-D-galactoside + N-dodecanoylsphing-4-enine [RHEA:70255]
  beta-D-glucosyl-N-(9Z-octadecenoyl)-sphing-4E-enine + cholesterol = N-(9Z-octadecenoyl)-sphing-4-enine + cholesteryl 3-beta-D-glucoside [RHEA:58324]
  a beta-D-glucosyl-(1<->1')-N-acylsphing-4-enine + H2O = an N-acylsphing-4-enine + D-glucose [RHEA:13269]
  a beta-D-galactosyl-(1<->1')-N-acylsphing-4-enine + H2O = D-galactose + an N-acylsphing-4-enine [RHEA:14297]
  cholesteryl 3-beta-D-glucoside + H2O = cholesterol + D-glucose [RHEA:11956]
  a beta-D-glucosyl-(1<->1')-N-acylsphing-4-enine + cholesterol = cholesteryl 3-beta-D-glucoside + an N-acylsphing-4-enine [RHEA:58264]
  a beta-D-xylosyl-(1<->1')-N-acylsphing-4-enine + cholesterol = cholesteryl 3-beta-D-xyloside + an N-acylsphing-4-enine [RHEA:70239]
  beta-D-xylosyl-(1<->1')-N-(9Z-octadecenoyl)-sphing-4-enine + cholesterol = cholesteryl 3-beta-D-xyloside + N-(9Z-octadecenoyl)-sphing-4-enine [RHEA:70251]
  beta-D-glucosyl-(1<->1)-N-octadecanoylsphing-4-enine + cholesterol = cholesteryl 3-beta-D-glucoside + N-octadecanoylsphing-4-enine [RHEA:70311]
  beta-D-glucosyl-N-octanoylsphing-4E-enine + cholesterol = N-octanoylsphing-4-enine + cholesteryl 3-beta-D-glucoside [RHEA:70303]
  beta-D-glucosyl-(1<->1')-N-(15Z-tetracosenoyl)-sphing-4-enine + cholesterol = N-(15Z-tetracosenoyl)-sphing-4-enine + cholesteryl 3-beta-D-glucoside [RHEA:70315]
  beta-D-glucosyl-N-dodecanoylsphing-4-enine + cholesterol = N-dodecanoylsphing-4-enine + cholesteryl 3-beta-D-glucoside [RHEA:70307]
Other members. Genes: Star (FREGRA_R00368, A0A7L3Z199)

Pathway: cholesterol metabolism (steroid metabolism) in Fregetta grallaria.
